Organism: Helianthus annuus
Source: MapMan bin assignment (PLAZA 5.0)

Hydrolase (1):
HanXRQChr14g0446451

MapMan bin: Phytohormone action > auxin > biosynthesis > indole-3-acetamide (IAM) pathway
Identifier: 11.2.1.2
Parent bin: Phytohormone action > auxin > biosynthesis
Child terms with annotated genes: Phytohormone action > auxin > biosynthesis > indole-3-acetamide (IAM) pathway > indole-3-acetamide hydrolase (1)
